# Phytohormone action > cytokinin > perception and signal transduction > B-type ARR response activator

Organism: Brassica rapa
Source: MapMan bin assignment (PLAZA 5.0)

Genes assigned to this bin (16):
BraA01t02061Z BraA02t04909Z BraA02t05869Z BraA02t08248Z BraA03t09671Z BraA03t13145Z BraA03t14056Z BraA03t15152Z BraA04t17549Z BraA05t20980Z BraA05t22101Z BraA07t30868Z BraA07t31050Z BraA08t32441Z BraA09t40866Z BraA10t44945Z

Identifier: 11.4.2.4
Parent bin: Phytohormone action > cytokinin > perception and signal transduction
